A KEGG organism pathway
Organism: Kangiella koreensis (Prokaryotes > Bacteria > other Gammaproteobacteria > Kangiella)
The steps and any description are KEGG's general ones. This genome's genes are matched to them by orthology.

## Reaction sequence 1
Step 1: Acetyl-[acyl-carrier protein] + Malonyl-[acyl-carrier protein] => Acetoacetyl-[acp]. Acetyl-[acyl-carrier protein] + Malonyl-[acyl-carrier protein] <=> Acetoacetyl-[acp] + CO2 + Acyl-carrier protein (R04355, EC 2.3.1.179, 2.3.1.41). Catalysed by 3-oxoacyl-[acyl-carrier-protein] synthase I: Kkor_2091, Kkor_2586; 3-oxoacyl-[acyl-carrier-protein] synthase II: Kkor_1190, Kkor_2589.
Step 2: Acetoacetyl-[acp] <=> (3R)-3-Hydroxybutanoyl-[acyl-carrier protein]. (3R)-3-Hydroxybutanoyl-[acyl-carrier protein] + NADP+ <=> Acetoacetyl-[acp] + NADPH + H+ (R04533, EC 1.1.1.100). Catalysed by 3-oxoacyl-[acyl-carrier protein] reductase: Kkor_0388, Kkor_1188, Kkor_2588.
Step 3: (3R)-3-Hydroxybutanoyl-[acyl-carrier protein] <=> But-2-enoyl-[acyl-carrier protein]. (3R)-3-Hydroxybutanoyl-[acyl-carrier protein] <=> But-2-enoyl-[acyl-carrier protein] + H2O (R04428, EC 4.2.1.59). Catalysed by 3-hydroxyacyl-[acyl-carrier protein] dehydratase / trans-2-decenoyl-[acyl-carrier protein] isomerase: Kkor_2090; 3-hydroxyacyl-[acyl-carrier-protein] dehydratase: Kkor_1901.
Step 4: But-2-enoyl-[acyl-carrier protein] <=> Butyryl-[acp]. Butyryl-[acp] + NAD+ <=> But-2-enoyl-[acyl-carrier protein] + NADH + H+ (R04429, EC 1.3.1.9). Catalysed by enoyl-[acyl-carrier protein] reductase / trans-2-enoyl-CoA reductase (NAD+): Kkor_0610.
Step 5: Butyryl-[acp] + Malonyl-[acyl-carrier protein] => 3-Oxohexanoyl-[acp]. Butyryl-[acp] + Malonyl-[acyl-carrier protein] <=> 3-Oxohexanoyl-[acp] + CO2 + Acyl-carrier protein (R04952, EC 2.3.1.179, 2.3.1.41). Catalysed by 3-oxoacyl-[acyl-carrier-protein] synthase I: Kkor_2091, Kkor_2586; 3-oxoacyl-[acyl-carrier-protein] synthase II: Kkor_1190, Kkor_2589.
Step 6: 3-Oxohexanoyl-[acp] <=> (3R)-3-Hydroxyhexanoyl-[acyl-carrier protein]. (3R)-3-Hydroxyhexanoyl-[acyl-carrier protein] + NADP+ <=> 3-Oxohexanoyl-[acp] + NADPH + H+ (R04953, EC 1.1.1.100). Catalysed by 3-oxoacyl-[acyl-carrier protein] reductase: Kkor_0388, Kkor_1188, Kkor_2588.
Step 7: (3R)-3-Hydroxyhexanoyl-[acyl-carrier protein] <=> trans-Hex-2-enoyl-[acp]. (3R)-3-Hydroxyhexanoyl-[acyl-carrier protein] <=> trans-Hex-2-enoyl-[acp] + H2O (R04954, EC 4.2.1.59). Catalysed by 3-hydroxyacyl-[acyl-carrier protein] dehydratase / trans-2-decenoyl-[acyl-carrier protein] isomerase: Kkor_2090; 3-hydroxyacyl-[acyl-carrier-protein] dehydratase: Kkor_1901.
Step 8: trans-Hex-2-enoyl-[acp] <=> Hexanoyl-[acp]. Hexanoyl-[acp] + NAD+ <=> trans-Hex-2-enoyl-[acp] + NADH + H+ (R04955, EC 1.3.1.9). Catalysed by enoyl-[acyl-carrier protein] reductase / trans-2-enoyl-CoA reductase (NAD+): Kkor_0610.
Step 9: Hexanoyl-[acp] + Malonyl-[acyl-carrier protein] => 3-Oxooctanoyl-[acp]. Hexanoyl-[acp] + Malonyl-[acyl-carrier protein] <=> 3-Oxooctanoyl-[acp] + CO2 + Acyl-carrier protein (R04957, EC 2.3.1.179, 2.3.1.41). Catalysed by 3-oxoacyl-[acyl-carrier-protein] synthase I: Kkor_2091, Kkor_2586; 3-oxoacyl-[acyl-carrier-protein] synthase II: Kkor_1190, Kkor_2589.
Step 10: 3-Oxooctanoyl-[acp] <=> (3R)-3-Hydroxyoctanoyl-[acyl-carrier protein]. (3R)-3-Hydroxyoctanoyl-[acyl-carrier protein] + NADP+ <=> 3-Oxooctanoyl-[acp] + NADPH + H+ (R04536, EC 1.1.1.100). Catalysed by 3-oxoacyl-[acyl-carrier protein] reductase: Kkor_0388, Kkor_1188, Kkor_2588.
Step 11: (3R)-3-Hydroxyoctanoyl-[acyl-carrier protein] <=> trans-Oct-2-enoyl-[acp]. (3R)-3-Hydroxyoctanoyl-[acyl-carrier protein] <=> trans-Oct-2-enoyl-[acp] + H2O (R04537, EC 4.2.1.59). Catalysed by 3-hydroxyacyl-[acyl-carrier protein] dehydratase / trans-2-decenoyl-[acyl-carrier protein] isomerase: Kkor_2090; 3-hydroxyacyl-[acyl-carrier-protein] dehydratase: Kkor_1901.
Step 12: trans-Oct-2-enoyl-[acp] <=> Octanoyl-[acp]. Octanoyl-[acp] + NAD+ <=> trans-Oct-2-enoyl-[acp] + NADH + H+ (R04958, EC 1.3.1.9). Catalysed by enoyl-[acyl-carrier protein] reductase / trans-2-enoyl-CoA reductase (NAD+): Kkor_0610.
Step 13: Octanoyl-[acp] + Malonyl-[acyl-carrier protein] => 3-Oxodecanoyl-[acp]. Octanoyl-[acp] + Malonyl-[acyl-carrier protein] <=> 3-Oxodecanoyl-[acp] + CO2 + Acyl-carrier protein (R04960, EC 2.3.1.179, 2.3.1.41). Catalysed by 3-oxoacyl-[acyl-carrier-protein] synthase I: Kkor_2091, Kkor_2586; 3-oxoacyl-[acyl-carrier-protein] synthase II: Kkor_1190, Kkor_2589.
Step 14: 3-Oxodecanoyl-[acp] <=> (3R)-3-Hydroxydecanoyl-[acyl-carrier protein]. (3R)-3-Hydroxydecanoyl-[acyl-carrier protein] + NADP+ <=> 3-Oxodecanoyl-[acp] + NADPH (R04534, EC 1.1.1.100). Catalysed by 3-oxoacyl-[acyl-carrier protein] reductase: Kkor_0388, Kkor_1188, Kkor_2588.
Step 15: (3R)-3-Hydroxydecanoyl-[acyl-carrier protein] <=> trans-Dec-2-enoyl-[acp]. (3R)-3-Hydroxydecanoyl-[acyl-carrier protein] <=> trans-Dec-2-enoyl-[acp] + H2O (R04535, EC 4.2.1.59). Catalysed by 3-hydroxyacyl-[acyl-carrier protein] dehydratase / trans-2-decenoyl-[acyl-carrier protein] isomerase: Kkor_2090; 3-hydroxyacyl-[acyl-carrier-protein] dehydratase: Kkor_1901.
Step 16: trans-Dec-2-enoyl-[acp] <=> Decanoyl-[acp]. Decanoyl-[acp] + NAD+ <=> trans-Dec-2-enoyl-[acp] + NADH + H+ (R04961, EC 1.3.1.9). Catalysed by enoyl-[acyl-carrier protein] reductase / trans-2-enoyl-CoA reductase (NAD+): Kkor_0610.
Step 17: Decanoyl-[acp] + Malonyl-[acyl-carrier protein] => 3-Oxododecanoyl-[acp]. Decanoyl-[acp] + Malonyl-[acyl-carrier protein] <=> 3-Oxododecanoyl-[acp] + CO2 + Acyl-carrier protein (R04963, EC 2.3.1.179, 2.3.1.41). Catalysed by 3-oxoacyl-[acyl-carrier-protein] synthase I: Kkor_2091, Kkor_2586; 3-oxoacyl-[acyl-carrier-protein] synthase II: Kkor_1190, Kkor_2589.
Step 18: 3-Oxododecanoyl-[acp] <=> (3R)-3-Hydroxydodecanoyl-[acyl-carrier protein]. (3R)-3-Hydroxydodecanoyl-[acyl-carrier protein] + NADP+ <=> 3-Oxododecanoyl-[acp] + NADPH + H+ (R04964, EC 1.1.1.100). Catalysed by 3-oxoacyl-[acyl-carrier protein] reductase: Kkor_0388, Kkor_1188, Kkor_2588.
Step 19: (3R)-3-Hydroxydodecanoyl-[acyl-carrier protein] <=> trans-Dodec-2-enoyl-[acp]. (3R)-3-Hydroxydodecanoyl-[acyl-carrier protein] <=> trans-Dodec-2-enoyl-[acp] + H2O (R04965, EC 4.2.1.59). Catalysed by 3-hydroxyacyl-[acyl-carrier protein] dehydratase / trans-2-decenoyl-[acyl-carrier protein] isomerase: Kkor_2090; 3-hydroxyacyl-[acyl-carrier-protein] dehydratase: Kkor_1901.
Step 20: trans-Dodec-2-enoyl-[acp] <=> Dodecanoyl-[acyl-carrier protein]. Dodecanoyl-[acyl-carrier protein] + NAD+ <=> trans-Dodec-2-enoyl-[acp] + NADH + H+ (R04724, EC 1.3.1.9). Catalysed by enoyl-[acyl-carrier protein] reductase / trans-2-enoyl-CoA reductase (NAD+): Kkor_0610.
Step 21: Dodecanoyl-[acyl-carrier protein] + Malonyl-[acyl-carrier protein] => 3-Oxotetradecanoyl-[acp]. Dodecanoyl-[acyl-carrier protein] + Malonyl-[acyl-carrier protein] <=> 3-Oxotetradecanoyl-[acp] + CO2 + Acyl-carrier protein (R04726, EC 2.3.1.179, 2.3.1.41). Catalysed by 3-oxoacyl-[acyl-carrier-protein] synthase I: Kkor_2091, Kkor_2586; 3-oxoacyl-[acyl-carrier-protein] synthase II: Kkor_1190, Kkor_2589.
Step 22: 3-Oxotetradecanoyl-[acp] <=> (3R)-3-Hydroxytetradecanoyl-[acyl-carrier protein]. (3R)-3-Hydroxytetradecanoyl-[acyl-carrier protein] + NADP+ <=> 3-Oxotetradecanoyl-[acp] + NADPH + H+ (R04566, EC 1.1.1.100). Catalysed by 3-oxoacyl-[acyl-carrier protein] reductase: Kkor_0388, Kkor_1188, Kkor_2588.
Step 23: (3R)-3-Hydroxytetradecanoyl-[acyl-carrier protein] <=> trans-Tetradec-2-enoyl-[acp]. (3R)-3-Hydroxytetradecanoyl-[acyl-carrier protein] <=> trans-Tetradec-2-enoyl-[acp] + H2O (R04568, EC 4.2.1.59). Catalysed by 3-hydroxyacyl-[acyl-carrier protein] dehydratase / trans-2-decenoyl-[acyl-carrier protein] isomerase: Kkor_2090; 3-hydroxyacyl-[acyl-carrier-protein] dehydratase: Kkor_1901.
Step 24: trans-Tetradec-2-enoyl-[acp] <=> Tetradecanoyl-[acp]. Tetradecanoyl-[acp] + NAD+ <=> trans-Tetradec-2-enoyl-[acp] + NADH + H+ (R04966, EC 1.3.1.9). Catalysed by enoyl-[acyl-carrier protein] reductase / trans-2-enoyl-CoA reductase (NAD+): Kkor_0610.
Step 25: Tetradecanoyl-[acp] + Malonyl-[acyl-carrier protein] => 3-Oxohexadecanoyl-[acp]. Tetradecanoyl-[acp] + Malonyl-[acyl-carrier protein] <=> 3-Oxohexadecanoyl-[acp] + CO2 + Acyl-carrier protein (R04968, EC 2.3.1.179, 2.3.1.41). Catalysed by 3-oxoacyl-[acyl-carrier-protein] synthase I: Kkor_2091, Kkor_2586; 3-oxoacyl-[acyl-carrier-protein] synthase II: Kkor_1190, Kkor_2589.
Step 26: 3-Oxohexadecanoyl-[acp] <=> (3R)-3-Hydroxypalmitoyl-[acyl-carrier protein]. (3R)-3-Hydroxypalmitoyl-[acyl-carrier protein] + NADP+ <=> 3-Oxohexadecanoyl-[acp] + NADPH + H+ (R04543, EC 1.1.1.100). Catalysed by 3-oxoacyl-[acyl-carrier protein] reductase: Kkor_0388, Kkor_1188, Kkor_2588.
Step 27: (3R)-3-Hydroxypalmitoyl-[acyl-carrier protein] <=> trans-Hexadec-2-enoyl-[acp]. (3R)-3-Hydroxypalmitoyl-[acyl-carrier protein] <=> trans-Hexadec-2-enoyl-[acp] + H2O (R04544, EC 4.2.1.59). Catalysed by 3-hydroxyacyl-[acyl-carrier protein] dehydratase / trans-2-decenoyl-[acyl-carrier protein] isomerase: Kkor_2090; 3-hydroxyacyl-[acyl-carrier-protein] dehydratase: Kkor_1901.
Step 28: trans-Hexadec-2-enoyl-[acp] <=> Hexadecanoyl-[acp]. Hexadecanoyl-[acp] + NAD+ <=> trans-Hexadec-2-enoyl-[acp] + NADH + H+ (R04969, EC 1.3.1.9). Catalysed by enoyl-[acyl-carrier protein] reductase / trans-2-enoyl-CoA reductase (NAD+): Kkor_0610.

## Reaction sequence 2 (genes listed for only part of it)
Step 1: Acetyl-CoA <=> Malonyl-CoA. ATP + Acetyl-CoA + HCO3- <=> ADP + Orthophosphate + Malonyl-CoA (R00742, EC 6.4.1.2). Catalysed by acetyl-CoA carboxylase, biotin carboxylase subunit: Kkor_0254; acetyl-CoA carboxylase carboxyl transferase subunit alpha: Kkor_1878; acetyl-CoA carboxylase carboxyl transferase subunit beta: Kkor_1484; acetyl-CoA carboxylase biotin carboxyl carrier protein: Kkor_0255.
Step 2: Malonyl-CoA => Malonyl-[acyl-carrier protein]. Malonyl-CoA + Acyl-carrier protein <=> CoA + Malonyl-[acyl-carrier protein] (R01626, EC 2.3.1.39). Catalysed by [acyl-carrier-protein] S-malonyltransferase: Kkor_1187.
Step 3: From the substrate of step 1: Acetyl-CoA => Acetyl-[acyl-carrier protein]. Reaction R01624. No gene is listed for this step.
Step 4: Acetyl-[acyl-carrier protein] + Malonyl-[acyl-carrier protein] => Acetoacetyl-[acp]. Reaction R04355 (Kkor_2091, Kkor_2586, Kkor_1190, Kkor_2589), as in step 1 of reaction sequence 1.
- Alternative to steps 3-4: Acetyl-CoA + Malonyl-[acyl-carrier protein] => Acetoacetyl-[acp]. Acetyl-CoA + Malonyl-[acyl-carrier protein] <=> Acetoacetyl-[acp] + CoA + CO2 (R10707, EC 2.3.1.180). Catalysed by 3-oxoacyl-[acyl-carrier-protein] synthase III: Kkor_1186.

## Further reactions
- Hexadecanoic acid => Palmitoyl-CoA. ATP + Hexadecanoic acid + CoA <=> AMP + Palmitoyl-CoA + Diphosphate (R01280, EC 6.2.1.3). Catalysed by long-chain-fatty-acid---CoA ligase: Kkor_1399, Kkor_1417.
- Acyl-[acyl-carrier protein] + Malonyl-[acyl-carrier protein] => 3-Oxoacyl-[acyl-carrier protein]. Acyl-[acyl-carrier protein] + Malonyl-[acyl-carrier protein] <=> 3-Oxoacyl-[acyl-carrier protein] + CO2 + Acyl-carrier protein (R02768, EC 2.3.1.179, 2.3.1.41). Catalysed by 3-oxoacyl-[acyl-carrier-protein] synthase I: Kkor_2091, Kkor_2586; 3-oxoacyl-[acyl-carrier-protein] synthase II: Kkor_1190, Kkor_2589.
- 3-Oxoacyl-[acyl-carrier protein] <=> (3R)-3-Hydroxyacyl-[acyl-carrier protein]. (3R)-3-Hydroxyacyl-[acyl-carrier protein] + NADP+ <=> 3-Oxoacyl-[acyl-carrier protein] + NADPH + H+ (R02767, EC 1.1.1.100). Catalysed by 3-oxoacyl-[acyl-carrier protein] reductase: Kkor_0388, Kkor_1188, Kkor_2588.
- (3R)-3-Hydroxyacyl-[acyl-carrier protein] <=> trans-2,3-Dehydroacyl-[acyl-carrier protein]. (3R)-3-Hydroxyacyl-[acyl-carrier protein] <=> trans-2,3-Dehydroacyl-[acyl-carrier protein] + H2O (R10208, EC 4.2.1.59). Catalysed by 3-hydroxyacyl-[acyl-carrier protein] dehydratase / trans-2-decenoyl-[acyl-carrier protein] isomerase: Kkor_2090; 3-hydroxyacyl-[acyl-carrier-protein] dehydratase: Kkor_1901.
- trans-2,3-Dehydroacyl-[acyl-carrier protein] <=> Acyl-[acyl-carrier protein]. Acyl-[acyl-carrier protein] + NAD+ <=> trans-2,3-Dehydroacyl-[acyl-carrier protein] + NADH + H+ (R01403, EC 1.3.1.9). Catalysed by enoyl-[acyl-carrier protein] reductase / trans-2-enoyl-CoA reductase (NAD+): Kkor_0610.
- Hexadecanoyl-[acp] + Malonyl-[acyl-carrier protein] => 3-Oxostearoyl-[acp]. Hexadecanoyl-[acp] + Malonyl-[acyl-carrier protein] <=> 3-Oxostearoyl-[acp] + Acyl-carrier protein + CO2 (R07762, EC 2.3.1.179, 2.3.1.41). Catalysed by 3-oxoacyl-[acyl-carrier-protein] synthase I: Kkor_2091, Kkor_2586; 3-oxoacyl-[acyl-carrier-protein] synthase II: Kkor_1190, Kkor_2589.
- 3-Oxostearoyl-[acp] <=> (3R)-3-Hydroxyoctadecanoyl-[acyl-carrier protein]. 3-Oxostearoyl-[acp] + NADPH + H+ <=> (3R)-3-Hydroxyoctadecanoyl-[acyl-carrier protein] + NADP+ (R07763, EC 1.1.1.100). Catalysed by 3-oxoacyl-[acyl-carrier protein] reductase: Kkor_0388, Kkor_1188, Kkor_2588.
- (3R)-3-Hydroxyoctadecanoyl-[acyl-carrier protein] <=> (2E)-Octadecenoyl-[acp]. (3R)-3-Hydroxyoctadecanoyl-[acyl-carrier protein] <=> (2E)-Octadecenoyl-[acp] + H2O (R07764, EC 2.3.1.-, 4.2.1.-). Catalysed by 3-hydroxyacyl-[acyl-carrier-protein] dehydratase: Kkor_1901.
- trans-Dec-2-enoyl-[acp] <=> cis-Dec-3-enoyl-[acp] (R07639, EC 5.3.3.14). Catalysed by 3-hydroxyacyl-[acyl-carrier protein] dehydratase / trans-2-decenoyl-[acyl-carrier protein] isomerase: Kkor_2090.
- Long-chain fatty acid => Long-chain acyl-CoA. ATP + Long-chain fatty acid + CoA <=> AMP + Diphosphate + Long-chain acyl-CoA (R00390, EC 6.2.1.3). Catalysed by long-chain-fatty-acid---CoA ligase: Kkor_1399, Kkor_1417.

The pathway described above: Fatty acid biosynthesis - Kangiella koreensis
KEGG pathway kko00061
Class: Metabolism > Lipid metabolism

## Modules complete in this genome
- beta-Oxidation, acyl-CoA synthesis (M00086)
- Fatty acid biosynthesis, initiation (M00082)
- Fatty acid biosynthesis, elongation (M00083)
